Arginine and Proline Metabolism in Saccharomyces cerevisiae S288C
Subsystem of iAZ900 (YeastsModels), a genome-scale metabolic model of Saccharomyces cerevisiae S288C. It holds 33 reactions and 25 genes.

1. amidase (AMID), EC 3.5.1.4
   4 Guanidinobutanamide + H2O -> 4 Guanidinobutanoate + Ammonium  (cytosol)
   Genes: HER2 [YMR293C] or AMD2 [YDR242W]

2. carbamoyl phosphate synthase glutamine hydrolysing (CBPS), EC 6.3.5.5
   2 ATP + L Glutamine + H2O + Bicarbonate -> 2 ADP + Carbamoyl phosphate + L Glutamate + 2 H + Phosphate  (cytosol)
   Genes: (CPA2 [YJR109C] and CPA1 [YOR303W]) or URA2 [YJL130C]

3. ornithine carbamoyltransferase irreversible (OCBTi), EC 2.1.3.3
   Carbamoyl phosphate + Ornithine -> L Citrulline + H + Phosphate  (cytosol)
   Genes: ARG3 [YJL088W]

4. argininosuccinate synthase reversible (ARGSSr), EC 6.3.4.5
   L Aspartate + ATP + L Citrulline <-> AMP + N omega L Arginino succinate + H + Diphosphate  (cytosol)
   Genes: ARG1 [YOL058W]

5. argininosuccinate lyase (ARGSL), EC 4.3.2.1
   N omega L Arginino succinate <-> L Arginine + Fumarate  (cytosol)
   Genes: ARG4 [YHR018C]

6. arginase (ARGN), EC 3.5.3.1
   L Arginine + H2O -> Ornithine + Urea  (cytosol)
   Genes: CAR1 [YPL111W]

7. Ornithine Decarboxylase (ORNDC), EC 4.1.1.17
   H + Ornithine -> CO2 + Putrescine  (cytosol)
   Genes: SPE1 [YKL184W]

8. spermidine synthase (SPMS), EC 2.5.1.16
   S Adenosylmethioninamine + Putrescine -> 5 Methylthioadenosine + H + Spermidine  (cytosol)
   Genes: SPE3 [YPR069C]

9. deoxyhypusine synthase cytosolicmitochondrial (DXHPScm), EC 1.5.99.6
   H2O [cytosol] + Spermidine [cytosol] + Ubiquinone 6 [mitochondria] -> 1 3 Diaminopropane [cytosol] + 4 Aminobutanal [cytosol] + Ubiquinol 6 [mitochondria]
   Genes: DYS1 [YHR068W]

10. spermine synthase (SPRMS), EC 2.5.1.22
   S Adenosylmethioninamine + Spermidine -> 5 Methylthioadenosine + H + Spermine  (cytosol)
   Genes: SPE4 [YLR146C]

11. ornithine transaminase (ORNTA), EC 2.6.1.13
   2 Oxoglutarate + Ornithine -> L Glutamate + L Glutamate 5 semialdehyde  (cytosol)
   Genes: CAR2 [YLR438W]

12. L glutamate 5 semialdehyde dehydratase reversible (G5SADr)
   L Glutamate 5 semialdehyde <-> 1 Pyrroline 5 carboxylate + H + H2O  (cytosol)

13. pyrroline 5 carboxylate reductase (P5CR), EC 1.5.1.2
   1 Pyrroline 5 carboxylate + 2 H + Nicotinamide adenine dinucleotide phosphate reduced -> NADP+ + L Proline  (cytosol)
   Genes: PRO3 [YER023W]

14. glutamate 5 kinase (GLU5K), EC 2.7.2.11
   ATP + L Glutamate -> ADP + L Glutamate 5 phosphate  (cytosol)
   Genes: PRO1 [YDR300C]

15. glutamate 5 semialdehyde dehydrogenase (G5SD), EC 1.2.1.41
   L Glutamate 5 phosphate + H + Nicotinamide adenine dinucleotide phosphate reduced -> L Glutamate 5 semialdehyde + NADP+ + Phosphate  (cytosol)
   Genes: PRO2 [YOR323C]

16. glutamate 5 semialdehyde dehydrogenase (G5SD2), EC 1.2.1.41
   L Glutamate 5 phosphate + H + Nicotinamide adenine dinucleotide reduced -> L Glutamate 5 semialdehyde + NAD+ + Phosphate  (cytosol)
   Genes: PRO2 [YOR323C]

17. L erythro 4 Hydroxyglutamate2 oxoglutarate aminotransferase (EHGLAT), EC 2.6.1.1
   2 Oxoglutarate + L erythro 4 Hydroxyglutamate -> 4 Hydroxy 2 oxoglutarate + L Glutamate  (cytosol)
   Genes: AAT2 [YLR027C]

18. L erythro 4 Hydroxyglutamate2 oxoglutarate aminotransferase peroxisomal (EHGLATp), EC 2.6.1.1
   2 Oxoglutarate + L erythro 4 Hydroxyglutamate -> 4 Hydroxy 2 oxoglutarate + L Glutamate  (peroxisome)
   Genes: AAT2 [YLR027C]

19. L glutamate 5 semialdehyde dehydratase reversible mitochondrial (G5SADrm)
   L Glutamate 5 semialdehyde <-> 1 Pyrroline 5 carboxylate + H + H2O  (mitochondria)

20. L hydroxyproline reductase NAD (HPROa), EC 1.5.1.2
   L 1 Pyrroline 3 hydroxy 5 carboxylate + 2 H + Nicotinamide adenine dinucleotide reduced -> trans 4 Hydroxy L proline + NAD+  (cytosol)
   Genes: PRO3 [YER023W]

21. L hydroxyproline reductase NADP (HPROb), EC 1.5.1.2
   L 1 Pyrroline 3 hydroxy 5 carboxylate + 2 H + Nicotinamide adenine dinucleotide phosphate reduced -> trans 4 Hydroxy L proline + NADP+  (cytosol)
   Genes: PRO3 [YER023W]

22. L hydroxyproline dehydrogenase NAD mitochondrial (HPROxm), EC 1.5.1.12
   trans 4 Hydroxy L proline + NAD+ -> L 1 Pyrroline 3 hydroxy 5 carboxylate + 2 H + Nicotinamide adenine dinucleotide reduced  (mitochondria)
   Genes: PUT2 [YHR037W]

23. L 1 pyrroline 3 hydroxy 5 carboxylate dehydrogenase (PHCDm), EC 1.5.1.12
   L 1 Pyrroline 3 hydroxy 5 carboxylate + 2 H2O + NAD+ -> L erythro 4 Hydroxyglutamate + H + Nicotinamide adenine dinucleotide reduced  (mitochondria)
   Genes: PUT2 [YHR037W]

24. L 4 hydroxyglutamate semialdehyde dehydrogenase mitochondrial (4HGLSDm), EC 1.5.1.12
   L 4 Hydroxyglutamate semialdehyde + H2O + NAD+ <-> L erythro 4 Hydroxyglutamate + 2 H + Nicotinamide adenine dinucleotide reduced  (mitochondria)
   Genes: PUT2 [YHR037W]

25. L erythro 4 Hydroxyglutamate2 oxoglutarate aminotransferase mitochondrial (EHGLATm), EC 2.6.1.1
   2 Oxoglutarate + L erythro 4 Hydroxyglutamate -> 4 Hydroxy 2 oxoglutarate + L Glutamate  (mitochondria)
   Genes: AAT1 [YKL106W]

26. N acteylglutamate synthase mitochondrial (ACGSm), EC 2.3.1.1
   Acetyl CoA + L Glutamate -> N Acetyl L glutamate + CoA + H  (mitochondria)
   Genes: ARG7 [YMR062C] or ARG2 [YJL071W]

27. acetylglutamate kinase mitochondrial (ACGKm), EC 2.7.2.8
   N Acetyl L glutamate + ATP -> N Acetyl L glutamyl 5 phosphate + ADP  (mitochondria)
   Genes: ARG56 [YER069W]

28. N acetyl g glutamyl phosphate reductase irreversible mitochondrial (AGPRim), EC 1.2.1.38
   N Acetyl L glutamyl 5 phosphate + H + Nicotinamide adenine dinucleotide phosphate reduced -> N Acetyl L glutamate 5 semialdehyde + NADP+ + Phosphate  (mitochondria)
   Genes: ARG56 [YER069W]

29. acteylornithine transaminase irreversible mitochondrial (ACOTAim), EC 2.6.1.11
   N Acetyl L glutamate 5 semialdehyde + L Glutamate -> N2 Acetyl L ornithine + 2 Oxoglutarate  (mitochondria)
   Genes: ARG8 [YOL140W]

30. ornithine transacetylase irreversible mitochondrial (ORNTACim), EC 2.3.1.35
   N2 Acetyl L ornithine + L Glutamate -> N Acetyl L glutamate + Ornithine  (mitochondria)
   Genes: ARG7 [YMR062C]

31. L 1 Pyrroline 3 hydroxy 5 carboxylate spontaneous conversion to L 4 Hydroxyglutamate semialdehyde mitochondrial (PHCHGSm)
   L 1 Pyrroline 3 hydroxy 5 carboxylate + H + H2O <-> L 4 Hydroxyglutamate semialdehyde  (mitochondria)

32. L hydroxyproline dehydrogenase NADP mitochondrial (HPROym), EC 1.5.1.12
   trans 4 Hydroxy L proline + NADP+ -> L 1 Pyrroline 3 hydroxy 5 carboxylate + 2 H + Nicotinamide adenine dinucleotide phosphate reduced  (mitochondria)
   Genes: PUT2 [YHR037W]

33. proline oxidase NAD mitochondrial (PRO1xm), EC 1.5.1.2, 1.5.99.8
   NAD+ + L Proline -> 1 Pyrroline 5 carboxylate + 2 H + Nicotinamide adenine dinucleotide reduced  (mitochondria)
   Genes: PUT1 [YLR142W]

Genes: PUT2, ARG56, ARG7, ARG2, ARG8, HER2, AMD2, CAR1, ARG4, ARG1, CPA2, CPA1, URA2, DYS1, AAT2, AAT1, PRO2, PRO1, PRO3, ARG3, SPE1, CAR2, PUT1, SPE3, SPE4